Bacterial cellulose biosynthesis in Parvibium lacunae

Class: Glycan metabolism. Proteins placed by automatic annotation (unreviewed entries).

Other members. Genes: DU000_03635 (A0A368L849), DU000_03625 (A0A368L874)
